A KEGG organism pathway
Organism: Tetrahymena thermophila (Eukaryotes > Protists > Alveolates > Ciliates)
Derived from the reference map by orthology, which does not show that the pathway is active here.

Reaction sequence 1 (genes listed for only part of it)
(1) Acetyl-CoA <=> Acetoacetyl-CoA. 2 Acetyl-CoA <=> CoA + Acetoacetyl-CoA (R00238, EC 2.3.1.9). Catalysed by acetyl-CoA C-acetyltransferase: TTHERM_000091579, TTHERM_00277470, TTHERM_00926980.
(2) Acetoacetyl-CoA + Acetyl-CoA => (S)-3-Hydroxy-3-methylglutaryl-CoA. Reaction R01978. No gene is listed for this step.
(3) (S)-3-Hydroxy-3-methylglutaryl-CoA => (R)-Mevalonate. Reaction R02082. No gene is listed for this step.
(4) (R)-Mevalonate => (R)-5-Phosphomevalonate. ATP + (R)-Mevalonate <=> ADP + (R)-5-Phosphomevalonate (R02245, EC 2.7.1.36). Catalysed by mevalonate kinase: TTHERM_00637680.
(5) (R)-5-Phosphomevalonate => (R)-5-Diphosphomevalonate. ATP + (R)-5-Phosphomevalonate <=> ADP + (R)-5-Diphosphomevalonate (R03245, EC 2.7.4.2). Catalysed by phosphomevalonate kinase: TTHERM_00371030.
(6) (R)-5-Diphosphomevalonate => Isopentenyl diphosphate. ATP + (R)-5-Diphosphomevalonate <=> ADP + Orthophosphate + Isopentenyl diphosphate + CO2 (R01121, EC 4.1.1.33). Catalysed by diphosphomevalonate decarboxylase: TTHERM_00849200.
(7) Isopentenyl diphosphate <=> Dimethylallyl diphosphate (R01123, EC 5.3.3.2). Catalysed by isopentenyl-diphosphate Delta-isomerase: TTHERM_00438860.

Reaction sequence 2
(1) Dimethylallyl diphosphate + Isopentenyl diphosphate => Geranyl diphosphate. Dimethylallyl diphosphate + Isopentenyl diphosphate <=> Diphosphate + Geranyl diphosphate (R01658, EC 2.5.1.1). Catalysed by geranylgeranyl diphosphate synthase, type III: TTHERM_00268030, TTHERM_00353310.
(2) Geranyl diphosphate + Isopentenyl diphosphate => trans,trans-Farnesyl diphosphate. Geranyl diphosphate + Isopentenyl diphosphate <=> Diphosphate + trans,trans-Farnesyl diphosphate (R02003, EC 2.5.1.10). Catalysed by geranylgeranyl diphosphate synthase, type III: TTHERM_00268030, TTHERM_00353310.
(3) trans,trans-Farnesyl diphosphate + Isopentenyl diphosphate => Geranylgeranyl diphosphate. trans,trans-Farnesyl diphosphate + Isopentenyl diphosphate <=> Diphosphate + Geranylgeranyl diphosphate (R02061, EC 2.5.1.29). Catalysed by geranylgeranyl diphosphate synthase, type III: TTHERM_00268030, TTHERM_00353310.

Further reactions
  trans,trans-Farnesyl diphosphate => ditrans,polycis-Polyprenyl diphosphate. trans,trans-Farnesyl diphosphate + n Isopentenyl diphosphate <=> ditrans,polycis-Polyprenyl diphosphate + n Diphosphate (R05556, EC 2.5.1.87). Catalysed by ditrans,polycis-polyprenyl diphosphate synthase: TTHERM_00243950.
  trans,trans-Farnesyl diphosphate => S-Farnesyl protein. trans,trans-Farnesyl diphosphate + Protein-cysteine <=> S-Farnesyl protein + Diphosphate (R09844, EC 2.5.1.58). Catalysed by protein farnesyltransferase subunit beta: TTHERM_00248530; protein farnesyltransferase/geranylgeranyltransferase type-1 subunit alpha: TTHERM_00532030.
  S-Farnesyl protein => Protein C-terminal S-farnesyl-L-cysteine. S-Farnesyl protein + H2O <=> Protein C-terminal S-farnesyl-L-cysteine + Peptide (R09845, EC 3.4.24.84). Catalysed by STE24 endopeptidase: TTHERM_00530150, TTHERM_01107240.
  Protein C-terminal S-farnesyl-L-cysteine => Protein C-terminal S-farnesyl-L-cysteine methyl ester. S-Adenosyl-L-methionine + Protein C-terminal S-farnesyl-L-cysteine <=> S-Adenosyl-L-homocysteine + Protein C-terminal S-farnesyl-L-cysteine methyl ester (R04496, EC 2.1.1.100). Catalysed by protein-S-isoprenylcysteine O-methyltransferase: TTHERM_00141010.
  Farnesylcysteine => 2-trans,6-trans-Farnesal. Farnesylcysteine + Oxygen + H2O <=> 2-trans,6-trans-Farnesal + L-Cysteine + Hydrogen peroxide (R09562, EC 1.8.3.5, 1.8.3.6). Catalysed by prenylcysteine oxidase / farnesylcysteine lyase: TTHERM_00158490.

This pathway is Terpenoid backbone biosynthesis - Tetrahymena thermophila.
KEGG pathway tet00900
Class: Metabolism > Metabolism of terpenoids and polyketides
